Peptidoglycan recycling in Psychrobacter cryohalolentis K5

Class: Cell wall biogenesis. Proteins placed by automatic annotation (unreviewed entries).

Member: UDP-N-acetylmuramate L-alanyl-gamma-D-glutamyl-meso-2,6-diaminoheptanedioate ligase (EC 6.3.2.45). Genes: mpl (Pcryo_0040, Q1QES9)
  UDP-N-acetyl-alpha-D-muramate + L-alanyl-gamma-D-glutamyl-meso-2,6-diaminopimelate + ATP = UDP-N-acetyl-alpha-D-muramoyl-L-alanyl-gamma-D-glutamyl-meso-2,6-diaminopimelate + ADP + phosphate + H(+) [RHEA:29563]
Other members. Genes: nagZ (Pcryo_0308, Q1QE11)
